Pathway: Biosynthesis of unsaturated fatty acids - Paenisporosarcina antarctica
KEGG pathway panc01040
Organism: Paenisporosarcina antarctica (Prokaryotes > Bacteria > Bacilli > Paenisporosarcina)
The steps and any description are KEGG's general ones. This genome's genes are matched to them by orthology.
Class: Metabolism > Lipid metabolism

## Reactions
- Octadecanoyl-[acyl-carrier protein] => Oleoyl-[acyl-carrier protein]. Octadecanoyl-[acyl-carrier protein] + 2 Reduced ferredoxin + Oxygen + 2 H+ <=> Oleoyl-[acyl-carrier protein] + 2 Oxidized ferredoxin + 2 H2O (R03370, EC 1.14.19.2). Catalysed by acyl-[acyl-carrier protein] desaturase: E2636_11105.
